Organism: Microlunatus elymi. Proteins placed by automatic annotation (unreviewed entries).

Member. Genes: FOE78_12855 (A0A516PZU9)
  1,2-di-(9Z-octadecenoyl)-sn-glycero-3-cytidine-5'-diphosphate + 1D-myo-inositol 3-phosphate = 1,2-di-(9Z-octadecenoyl)-sn-glycero-3-phospho-(1D-myo-inositol-3-phosphate) + CMP + H(+) [RHEA:61216]
  a CDP-1,2-diacyl-sn-glycerol + 1D-myo-inositol 3-phosphate = a 1,2-diacyl-sn-glycero-3-phospho-(1D-myo-inositol-3-phosphate) + CMP + H(+) [RHEA:60504]

Pathway: phosphatidylinositol phosphate biosynthesis (phospholipid metabolism) in Microlunatus elymi.
